Organism: Stachybotrys elegans. Proteins placed by automatic annotation (unreviewed entries).

Other members. Genes: B0I35DRAFT_246274 (A0A8K0SPB6)

Pathway: ergosterol biosynthesis (steroid metabolism) in Stachybotrys elegans.
